Organism: Chara braunii
Source: MapMan bin assignment (PLAZA 5.0)

Genes assigned to this bin (1):
- CBR_g40738

MapMan bin: Protein homeostasis > ubiquitin-proteasome system > membrane-associated protein degradation > inner nuclear membrane-associated protein degradation (INMAD) > substrate-to-CDC48 bridging factor (PUX3/4/5)
Identifier: 19.2.4.5.1
Parent bin: Protein homeostasis > ubiquitin-proteasome system > membrane-associated protein degradation > inner nuclear membrane-associated protein degradation (INMAD)
